Cell cycle organisation > DNA replication > initiation > MCM8-9 auxiliary complex > component MCM9
Solanum tuberosum, MapMan bin assignment (PLAZA 5.0)

Identifier: 13.2.2.2.2
Parent bin: Cell cycle organisation > DNA replication > initiation > MCM8-9 auxiliary complex

Genes assigned to this bin (1):
- PGSC0003DMG400012572
